Sealing of the nuclear envelope (NE) by ESCRT-III

Organism: Saccharomyces cerevisiae
Source: Reactome R-SCE-9668328

Inferred computationally, by protein orthology, from the curated human pathway; names of forms and residue numbers follow that pathway's proteins.

Evidence (PubMed): 27703243, 29119545

Parent pathway: Nuclear Envelope (NE) Reassembly

Steps (the source gives no order):

(1) VPS4 binds ESCRT-III assemblies at nuclear envelope (NE) fenestrations
LEM2D:ESCRT-III:IST1:CC2D1B:SPAST [nuclear envelope] + VPS4A [cytosol] → LEM2D:ESCRT-III:IST1:CC2D1B:SPAST:VPS4A [nuclear envelope]
Where:
  LEM2D:ESCRT-III:IST1:CC2D1B:SPAST = complex of Ghost homologue of SPAST, LEM2D:ESCRT-III:IST1:CC2D1B
  LEM2D:ESCRT-III:IST1:CC2D1B = complex of Ghost homologue of CC2D1B, LEMD2:ESCRT-III:IST1
  LEMD2:ESCRT-III:IST1 = complex of IST1, SRC1, ESCRT-III
  ESCRT-III = complex of SNF7(1-453), VPS24, VPS20, DID4, SNF7(1-222)
  LEM2D:ESCRT-III:IST1:CC2D1B:SPAST:VPS4A = complex of LEM2D:ESCRT-III:IST1:CC2D1B:SPAST, VPS4A
Evidence (PubMed): 26040712

(2) CHMP7 binds LEMD2
SRC1 [nuclear envelope] + SNF7(1-453) [cytosol] → LEMD2:CHMP7 [nuclear envelope]
Where:
  LEMD2:CHMP7 = complex of SRC1, SNF7(1-453)
Evidence (PubMed): 26040712, 28242692

Participating genes (7): DID4, IST1, SNF7, SRC1, VPS20, VPS24, VPS4